Tetrahydrofolate interconversion in Halarchaeum rubridurum

Class: One-carbon metabolism. Proteins placed by automatic annotation (unreviewed entries).

Member: glycine hydroxymethyltransferase (EC 2.1.2.1). Genes: glyA (GCM10009017_00480, A0A830FXQ5)
  (6R)-5,10-methylene-5,6,7,8-tetrahydrofolate + glycine + H2O = (6S)-5,6,7,8-tetrahydrofolate + L-serine [RHEA:15481]
Member: methylenetetrahydrofolate dehydrogenase (NADP(+)) (EC 1.5.1.5); methenyltetrahydrofolate cyclohydrolase (EC 3.5.4.9). Genes: folD (GCM10009017_09720, A0A830FYH7)
  (6R)-5,10-methylene-5,6,7,8-tetrahydrofolate + NADP(+) = (6R)-5,10-methenyltetrahydrofolate + NADPH [RHEA:22812]
  (6R)-5,10-methenyltetrahydrofolate + H2O = (6R)-10-formyltetrahydrofolate + H(+) [RHEA:23700]
Other members. Genes: GCM10009017_09740 (A0A830FL96)
